Thiamine diphosphate biosynthesis in Chloropicon primus

Class: Cofactor biosynthesis. Proteins placed by automatic annotation (unreviewed entries).

Sub-pathway: thiamine phosphate from 4-amino-2-methyl-5-diphosphomethylpyrimidine and 4-methyl-5-(2-phosphoethyl)-thiazole
Step 1 of 1: thiamine phosphate synthase (EC 2.5.1.3). Genes: A3770_09p56290 (A0A5B8MRS6)
  4-methyl-5-(2-phosphooxyethyl)-thiazole + 4-amino-2-methyl-5-(diphosphooxymethyl)pyrimidine + H(+) = thiamine phosphate + diphosphate [RHEA:22328]
  2-[(2R,5Z)-2-carboxy-4-methylthiazol-5(2H)-ylidene]ethyl phosphate + 4-amino-2-methyl-5-(diphosphooxymethyl)pyrimidine + 2 H(+) = thiamine phosphate + CO2 + diphosphate [RHEA:47844]
  2-(2-carboxy-4-methylthiazol-5-yl)ethyl phosphate + 4-amino-2-methyl-5-(diphosphooxymethyl)pyrimidine + 2 H(+) = thiamine phosphate + CO2 + diphosphate [RHEA:47848]
